UDP-alpha-D-xylose biosynthesis in Desulfobaculum xiamenense

Class: Nucleotide-sugar biosynthesis. Proteins placed by automatic annotation (unreviewed entries).

Other members. Genes: GGQ74_002379 (A0A846QIL8)
